Pyruvate metabolism - Geotalea daltonii
KEGG pathway geo00620
Organism: Geotalea daltonii (Prokaryotes > Bacteria > Thermodesulfobacteriota > Geotalea)
Genes are placed on KEGG's reference pathway by orthology. The organism may not use every step.
Class: Metabolism > Carbohydrate metabolism

[Pyruvate oxidation, pyruvate => acetyl-CoA (module M00307, complete in this genome)]
1. Pyruvate + Thiamin diphosphate => 2-(alpha-Hydroxyethyl)thiamine diphosphate. Pyruvate + Thiamin diphosphate <=> 2-(alpha-Hydroxyethyl)thiamine diphosphate + CO2 (R00014, EC 1.2.4.1). Catalysed by pyruvate dehydrogenase E1 component subunit alpha: pdhA (Geob_1952); pyruvate dehydrogenase E1 component subunit beta: pdhB (Geob_1953).
2. 2-(alpha-Hydroxyethyl)thiamine diphosphate + Enzyme N6-(lipoyl)lysine <=> [Dihydrolipoyllysine-residue acetyltransferase] S-acetyldihydrolipoyllysine + Thiamin diphosphate (R03270, EC 1.2.4.1). Catalysed by pyruvate dehydrogenase E1 component subunit alpha: pdhA; pyruvate dehydrogenase E1 component subunit beta: pdhB.
3. [Dihydrolipoyllysine-residue acetyltransferase] S-acetyldihydrolipoyllysine <=> Acetyl-CoA + Enzyme N6-(dihydrolipoyl)lysine. Acetyl-CoA + Enzyme N6-(dihydrolipoyl)lysine <=> CoA + [Dihydrolipoyllysine-residue acetyltransferase] S-acetyldihydrolipoyllysine (R02569, EC 2.3.1.12). Catalysed by pyruvate dehydrogenase E2 component (dihydrolipoyllysine-residue acetyltransferase): aceF (Geob_1954).
* Alternative to steps 1-3: Pyruvate => Acetyl-CoA. Pyruvate + CoA + NAD+ <=> Acetyl-CoA + CO2 + NADH + H+ (R00209, EC 1.2.1.104). Catalysed by pyruvate dehydrogenase E1 component subunit alpha: pdhA; pyruvate dehydrogenase E1 component subunit beta: pdhB; dihydrolipoyl dehydrogenase: lpdA-1 (Geob_1950); pyruvate dehydrogenase E2 component (dihydrolipoyllysine-residue acetyltransferase): aceF. Alternatively: 2 Reduced ferredoxin + Acetyl-CoA + CO2 + 2 H+ <=> 2 Oxidized ferredoxin + Pyruvate + CoA (R01196, EC 1.2.7.1, 1.2.7.11). Catalysed by 2-oxoglutarate/2-oxoacid ferredoxin oxidoreductase subunit alpha: korA (Geob_2666), vorA (Geob_3005); 2-oxoglutarate/2-oxoacid ferredoxin oxidoreductase subunit beta: korB (Geob_2667), vorB (Geob_3004); pyruvate-ferredoxin/flavodoxin oxidoreductase: por (Geob_0375). Alternatively: Pyruvate + CoA + Oxidized flavodoxin <=> Acetyl-CoA + CO2 + Reduced flavodoxin (R10866, EC 1.2.8.1). Catalysed by pyruvate-ferredoxin/flavodoxin oxidoreductase: por.
4. Enzyme N6-(dihydrolipoyl)lysine <=> Enzyme N6-(lipoyl)lysine. Enzyme N6-(dihydrolipoyl)lysine + NAD+ <=> Enzyme N6-(lipoyl)lysine + NADH + H+ (R07618, EC 1.8.1.4). Catalysed by dihydrolipoyl dehydrogenase: lpdA-1.

[Phosphate acetyltransferase-acetate kinase pathway, acetyl-CoA => acetate (module M00579, complete in this genome)]
1. Acetyl-CoA <=> Acetyl phosphate. Acetyl-CoA + Orthophosphate <=> CoA + Acetyl phosphate (R00230, EC 2.3.1.8). Catalysed by phosphate acetyltransferase: pta (Geob_1625); phosphate acetyltransferase: Geob_0265.
2. Acetyl phosphate <=> Acetate. ATP + Acetate <=> ADP + Acetyl phosphate (R00315, EC 2.7.2.1). Catalysed by acetate kinase: ackA-1 (Geob_1624), ackA-2 (Geob_1812).

[CAM (Crassulacean acid metabolism), dark (module M00168, complete in this genome)]
1. Phosphoenolpyruvate + CO2 => Oxaloacetate. Orthophosphate + Oxaloacetate <=> H2O + Phosphoenolpyruvate + CO2 (R00345, EC 4.1.1.31). Catalysed by phosphoenolpyruvate carboxylase: Geob_2515.
2. Oxaloacetate <=> (S)-Malate. (S)-Malate + NAD+ <=> Oxaloacetate + NADH + H+ (R00342, EC 1.1.1.37). Catalysed by malate dehydrogenase: mdh (Geob_2664).

[CAM (Crassulacean acid metabolism), light (module M00169, complete in this genome)]
1. (S)-Malate <=> Pyruvate + CO2. (S)-Malate + NADP+ <=> Pyruvate + CO2 + NADPH + H+ (R00216, EC 1.1.1.40). Catalysed by malate dehydrogenase (oxaloacetate-decarboxylating)(NADP+): maeB-2 (Geob_0240), maeB-1 (Geob_2882).
2. Pyruvate <=> Phosphoenolpyruvate. ATP + Pyruvate + Orthophosphate <=> AMP + Phosphoenolpyruvate + Diphosphate (R00206, EC 2.7.9.1). Catalysed by pyruvate, orthophosphate dikinase: ppdK (Geob_1578).

[Further reactions]
* Phosphoenolpyruvate => Pyruvate. ATP + Pyruvate <=> ADP + Phosphoenolpyruvate (R00200, EC 2.7.1.40). Catalysed by pyruvate kinase: pyk (Geob_3819).
* Acetyl phosphate => Acetate. Acetyl phosphate + H2O <=> Acetate + Orthophosphate (R00317, EC 3.6.1.7). Catalysed by acylphosphatase: Geob_1969.
* Acetate <=> Acetyl-CoA. ATP + Acetate + CoA <=> ADP + Acetyl-CoA + Orthophosphate (R00229, EC 6.2.1.13). Catalysed by acetate---CoA ligase (ADP-forming): Geob_0165.
* Acetyl-CoA => Acetate. Acetyl-CoA + H2O <=> CoA + Acetate (R00227, EC 3.1.2.1). Catalysed by acetyl-CoA hydrolase: ato-3 (Geob_0513), ato-1 (Geob_0742), ato-2 (Geob_2594).
* Acetyl-CoA => Acetoacetyl-CoA. 2 Acetyl-CoA <=> CoA + Acetoacetyl-CoA (R00238, EC 2.3.1.9). Catalysed by acetyl-CoA C-acetyltransferase: bamN (Geob_0243).
* Acetyl-CoA => (R)-2-Hydroxybutane-1,2,4-tricarboxylate. Acetyl-CoA + H2O + 2-Oxoglutarate <=> (R)-2-Hydroxybutane-1,2,4-tricarboxylate + CoA (R00271, EC 2.3.3.14). Catalysed by homocitrate synthase NifV: nifV (Geob_2573).
* Pyruvate => Oxaloacetate. ATP + Pyruvate + HCO3- <=> ADP + Orthophosphate + Oxaloacetate (R00344, EC 6.4.1.1). Catalysed by pyruvate carboxylase: pyc (Geob_3494).
* Pyruvate => Acetate. Pyruvate + Ubiquinone + H2O <=> Acetate + Ubiquinol + CO2 (R03145, EC 1.2.5.1). Catalysed by pyruvate dehydrogenase (quinone): Geob_0864.
* Acetyl-CoA => Malonyl-CoA. ATP + Acetyl-CoA + HCO3- <=> ADP + Orthophosphate + Malonyl-CoA (R00742, EC 6.4.1.2). Catalysed by acetyl-CoA carboxylase, biotin carboxylase subunit: accC (Geob_3056); acetyl-CoA carboxylase carboxyl transferase subunit alpha: accA (Geob_3292); acetyl-CoA carboxylase carboxyl transferase subunit beta: accD (Geob_1867); acetyl-CoA carboxylase biotin carboxyl carrier protein: accB (Geob_3057).
* Acetyl-CoA => alpha-Isopropylmalate. alpha-Isopropylmalate + CoA <=> Acetyl-CoA + 3-Methyl-2-oxobutanoic acid + H2O (R01213, EC 2.3.3.13). Catalysed by 2-isopropylmalate synthase: leuA (Geob_1504), cimA (Geob_2938).
* Phosphoenolpyruvate => Pyruvate. Nucleoside triphosphate + Pyruvate <=> NDP + Phosphoenolpyruvate (R02320, EC 2.7.1.40). Catalysed by pyruvate kinase: pyk.
* Oxaloacetate <=> Phosphoenolpyruvate. GTP + Oxaloacetate <=> GDP + Phosphoenolpyruvate + CO2 (R00431, EC 4.1.1.32). Catalysed by phosphoenolpyruvate carboxykinase (GTP): pckA (Geob_1021).
* Oxaloacetate <=> Phosphoenolpyruvate. ITP + Oxaloacetate <=> IDP + Phosphoenolpyruvate + CO2 (R00726, EC 4.1.1.32). Catalysed by phosphoenolpyruvate carboxykinase (GTP): pckA.
* Oxaloacetate => Pyruvate. Oxaloacetate + 2 Sodium cation <=> Pyruvate + CO2 + 2 Sodium cation (R12212, EC 7.2.4.2). Catalysed by oxaloacetate decarboxylase (Na+ extruding) subunit alpha: oadA (Geob_0239).
* (S)-Malate <=> Fumarate. (S)-Malate <=> Fumarate + H2O (R01082, EC 4.2.1.2). Catalysed by fumarate hydratase, class I: fumB (Geob_2301).
* (S)-Lactate <=> Pyruvate. (S)-Lactate + NAD+ <=> Pyruvate + NADH + H+ (R00703, EC 1.1.1.27). Catalysed by L-lactate dehydrogenase: Geob_0424.
* (S)-Lactate <=> (R)-Lactate (R01450, EC 5.1.2.1). Catalysed by lactate racemase: larA (Geob_0833).
* Ethanol <=> Acetaldehyde. Ethanol + NADP+ <=> Acetaldehyde + NADPH + H+ (R00746, EC 1.1.1.2). Catalysed by alcohol dehydrogenase (NADP+): mtd (Geob_0080).
* Ethanol <=> Acetaldehyde. Ethanol + NAD+ <=> Acetaldehyde + NADH + H+ (R00754, EC 1.1.1.1). Catalysed by alcohol dehydrogenase, propanol-preferring: Geob_2516; alcohol dehydrogenase: Geob_0268.
* (R)-S-Lactoylglutathione => (R)-Lactate. (R)-S-Lactoylglutathione + H2O <=> Glutathione + (R)-Lactate (R01736, EC 3.1.2.6). Catalysed by hydroxyacylglutathione hydrolase: ycbL (Geob_3528).
* (R)-S-Lactoylglutathione <=> Methylglyoxal. (R)-S-Lactoylglutathione <=> Glutathione + Methylglyoxal (R02530, EC 4.4.1.5). Catalysed by lactoylglutathione lyase: Geob_0934.

[Compounds on the reference map, across all species]
Pyruvate; Acetyl-CoA; Acetate; Oxaloacetate; Succinate; Formate; Thiamin diphosphate; Phosphoenolpyruvate; Malonyl-CoA; Acetaldehyde; Fumarate; (S)-Malate; (S)-Lactate; Acetyl phosphate; (R)-Lactate; Acetoacetyl-CoA; (S)-Lactaldehyde; Ethanol; Methylglyoxal; (R)-Lactaldehyde; (R)-2-Hydroxybutane-1,2,4-tricarboxylate; (R)-2-Ethylmalate; alpha-Isopropylmalate; Acetylenedicarboxylate; (R)-S-Lactoylglutathione; 2-Hydroxyethylenedicarboxylate; 2-(alpha-Hydroxyethyl)thiamine diphosphate; Acetyl adenylate; 2-Propylmalate; Enzyme N6-(lipoyl)lysine; Enzyme N6-(dihydrolipoyl)lysine; [Dihydrolipoyllysine-residue acetyltransferase] S-acetyldihydrolipoyllysine

[Modules complete in this genome]
* Phosphate acetyltransferase-acetate kinase pathway, acetyl-CoA => acetate (M00579)
* CAM (Crassulacean acid metabolism), dark (M00168)
* Pyruvate oxidation, pyruvate => acetyl-CoA (M00307)
* CAM (Crassulacean acid metabolism), light (M00169)

[Related pathways]
* Glycolysis / Gluconeogenesis; Citrate cycle (TCA cycle); Fatty acid biosynthesis; Alanine, aspartate and glutamate metabolism; Glycine, serine and threonine metabolism; Valine, leucine and isoleucine biosynthesis; Lysine biosynthesis; Glyoxylate and dicarboxylate metabolism; Propanoate metabolism; Butanoate metabolism; Nicotinate and nicotinamide metabolism
